Tricarboxylic acid cycle in Ancylomarina subtilis

Class: Carbohydrate metabolism. Proteins placed by automatic annotation (unreviewed entries).

Sub-pathway: (S)-malate from fumarate
Step 1 of 1: fumarate hydratase (EC 4.2.1.2). Genes: fumC (EV201_2091, A0A4Q7VM89)
  (S)-malate = fumarate + H2O [RHEA:12460]

Sub-pathway: isocitrate from oxaloacetate
Step 2 of 2: aconitate hydratase (EC 4.2.1.3). Genes: EV201_0660 (A0A4Q7VIS5)
  citrate = D-threo-isocitrate [RHEA:10336]
Step 2 of 2: aconitate hydratase (EC 4.2.1.3); 2-methylisocitrate dehydratase (EC 4.2.1.99). Genes: EV201_1498 (A0A4Q7VL70)
  citrate = D-threo-isocitrate [RHEA:10336]
  (2S,3R)-3-hydroxybutane-1,2,3-tricarboxylate = 2-methyl-cis-aconitate + H2O [RHEA:17941]

Sub-pathway: succinate from succinyl-CoA (ligase route)
Step 1 of 1: succinate--CoA ligase (ADP-forming) (EC 6.2.1.5); succinate--CoA ligase (GDP-forming) (EC 6.2.1.4). Genes: sucD (EV201_2827, A0A4Q7V6W2), sucC (EV201_2828, A0A4Q7V9H6)
  succinate + ATP + CoA = succinyl-CoA + ADP + phosphate [RHEA:17661]
  GTP + succinate + CoA = succinyl-CoA + GDP + phosphate [RHEA:22120]

Not placed at a step:
Other members. Genes: EV201_0659 (A0A4Q7VJ69), EV201_0800 (A0A4Q7VJD1)
